Organism: Trochodendron aralioides
Source: MapMan bin assignment (PLAZA 5.0)

1-deoxy-d-xylulose import (1):
TAR381G0234

1-deoxy-D-xylulose synthase (8):
TAR365G1222, TAR383G0622, TAR625G1267, TAR686G0001, TAR365G1041, TAR381G1621, TAR629G2495, TAR371G0483

1-deoxy-D-xylulose reductase (2):
TAR629G0089, TAR622G0131

4-diphosphocytidyl-2-C-methyl-D-erythritol synthase (1):
TAR628G0241

4-diphosphocytidyl-2-C-methyl-D-erythritol kinase (1):
TAR633G2593

2-C-methyl-D-erythritol 2,4-cyclodiphosphate synthase (1):
TAR636G2140

4-hydroxy-3-methylbut-2-enyl diphosphate synthase (3):
TAR633G1103, TAR636G1671, TAR636G3405

4-hydroxy-3-methylbut-2-enyl diphosphate reductase (1):
TAR628G0478

MapMan bin: Secondary metabolism > terpenoids > methylerythritol phosphate (MEP) pathway
Identifier: 9.1.2
Parent bin: Secondary metabolism > terpenoids
Child terms with annotated genes: Secondary metabolism > terpenoids > methylerythritol phosphate (MEP) pathway > 1-deoxy-d-xylulose 5-phosphate import (1); Secondary metabolism > terpenoids > methylerythritol phosphate (MEP) pathway > 1-deoxy-D-xylulose 5-phosphate synthase (DXS) (8); Secondary metabolism > terpenoids > methylerythritol phosphate (MEP) pathway > 1-deoxy-D-xylulose 5-phosphate reductase (DXR) (2); Secondary metabolism > terpenoids > methylerythritol phosphate (MEP) pathway > 4-diphosphocytidyl-2-C-methyl-D-erythritol synthase (1); Secondary metabolism > terpenoids > methylerythritol phosphate (MEP) pathway > 4-diphosphocytidyl-2-C-methyl-D-erythritol kinase (1); Secondary metabolism > terpenoids > methylerythritol phosphate (MEP) pathway > 2-C-methyl-D-erythritol 2,4-cyclodiphosphate synthase (1); Secondary metabolism > terpenoids > methylerythritol phosphate (MEP) pathway > 4-hydroxy-3-methylbut-2-enyl diphosphate synthase (3); Secondary metabolism > terpenoids > methylerythritol phosphate (MEP) pathway > 4-hydroxy-3-methylbut-2-enyl diphosphate reductase (1)
